cuticular wax biosynthesis

Organism: Daucus carota subsp. Sativus
Source: CarrotCyc enzyme list, placed on PMN pathways by enzyme name (computationally predicted pathway/genome database)

Reactions in order:
1. a very-long-chain fatty acyl-CoA + NADPH + H+ => a very-long-chain fatty aldehyde + coenzyme A + NADP+ (EC 1.2.1; RXN-1021)
   no enzyme is linked to this step in the database
2. a very-long-chain fatty aldehyde => an alkane + carbon monoxide (EC 4.1.99.5; RXN-1025)
   enzyme: fatty aldehyde decarbonylase, encoded by DCAR_023073, DCAR_029346, DCAR_021381, DCAR_014721, DCAR_015767, DCAR_015766, DCAR_029349, DCAR_029345, DCAR_029533, DCAR_025018, DCAR_017940, DCAR_009898, DCAR_021379
3. an alkane => a secondary alcohol (RXN-1022)
   enzyme: midchain alkane hydroxylase, encoded by DCAR_028048
4. a secondary alcohol + an oxidized electron carrier => a ketone + a reduced two electron carrier (EC 1.1.99; RXN-1023)
   no enzyme is linked to this step in the database
5. a very-long-chain fatty acyl-CoA + 2 NADPH + 2 H+ => a very-long-chain fatty alcohol + 2 NADP+ + coenzyme A (EC 1.2.1; RXNQT-4192)
   no enzyme is linked to this step in the database
6. a very-long-chain fatty alcohol + a long-chain fatty acyl-CoA => a wax ester + coenzyme A (EC 2.3.1.75; RXNQT-4193)
   no enzyme is linked to this step in the database

Genes (14): DCAR_023073, DCAR_029346, DCAR_021381, DCAR_014721, DCAR_015767, DCAR_015766, DCAR_029349, DCAR_029345, DCAR_029533, DCAR_025018, DCAR_017940, DCAR_009898, DCAR_021379, DCAR_028048

Identifier: PWY-282
Pathway class: Epidermal Structures; Fatty Acid and Lipid Biosynthesis
Linked pathways: a very-long-chain fatty acyl-CoA -> very long chain fatty acid biosynthesis I
Evidence in the reference record: experimental
References: PMID 10330468, 16980563, 18621978, 17905869

Summary (from the reference record of this pathway):
Above-ground epidermal surfaces of vascular plants are covered by a lipophilic layer known as the cuticle. Plant cuticles are composed of cutin (cutin biosynthesis) and cuticular wax. The major components of cuticular wax are very long chain fatty acids (chain length is greater than 18 carbon) and very long chain fatty acid derived aldehydes, alkanes, secondary alcohols, ketones, primary alcohols, and wax esters. The composition of cuticular wax varies among species and even within species in different tissues and at different developmental stages.
